EMBL GEMs Massilia alkalitolerans DSM 17462: Aromatic Compounds Degradation, B Ketoadipate pathway
Organism: Massilia alkalitolerans DSM 17462
7 reactions and 11 genes.
The model file names no subsystems; reactions are grouped by the subsystem or pathway that their identifiers have in BiGG, VMH, KEGG or MetaCyc, so a group may be only a fragment of its pathway.

- H+ + NADH + O2 + Benzoate → NAD+ + Cis-1,2-Dihydroxycyclohexa-3,5-diene-1-carboxylate in the cytosol. Benzoate 1,2-dioxygenase (EC 1.14.12.10), encoded by (WP_027865636.1 and WP_027865637.1) or (WP_027865636.1 and WP_027865637.1 and WP_027865638.1).
- NAD+ + Cis-1,2-Dihydroxycyclohexa-3,5-diene-1-carboxylate → CO2 + NADH + Catechol in the cytosol. 1,2-dihydrodihydroxybenzoate dehydrogenase (EC 1.3.1.25), encoded by WP_027865635.1.
- O2 + Catechol → 2 H+ + Cis,cis-Muconate in the cytosol. Catechol 1,2-dioxygenase; (EC 1.13.11.1), encoded by WP_027865639.1.
- H+ + Cis,cis-Muconate ⇌ Mucolactone in the cytosol. Muconate cycloisomerase (EC 5.5.1.1), encoded by WP_036214197.1.
- Mucolactone ⇌ 5-Oxo-4,5-dihydrofuran-2-acetate in the cytosol. Mucolactone isomerase (EC 5.3.3.4), encoded by WP_027865640.1.
- H2O + 5-Oxo-4,5-dihydrofuran-2-acetate → H+ + 3-Oxoadipate in the cytosol. 3-oxoadipate enol-lactone hydrolase (EC 3.1.1.24), encoded by WP_027865588.1 or WP_027865634.1.
- Succinyl-CoA + 3-Oxoadipate → 3-Oxoadipyl-CoA + Succinate in the cytosol. 3-oxoadipate CoA-transferase (EC 2.8.3.6), encoded by WP_027865632.1 and WP_027865633.1.